One subsystem of AGORA2 Klebsiella michiganensis FDAARGOS 66, a genome-scale metabolic model of Klebsiella michiganensis FDAARGOS 66, version 2.01: 119 reactions and 20 genes (part 1 of 2).
Reactions are grouped by the subsystem they have in other AGORA2 strains.

1. enoyl-[acyl-carrier-protein] reductase (NADH) (n-C10:0), EC 1.3.1.9
   proton + Nicotinamide adenine dinucleotide - reduced + trans-Dec-2-enoyl-[acyl-carrier protein] => Decanoyl-ACP (n-C10:0ACP) + Nicotinamide adenine dinucleotide  (cytoplasm)
   Genes: Klebsiella_michiganensis_FDAARGOS_66__.RAST.CDS.4486

2. 3-oxoacyl-[acyl-carrier-protein] synthase (n-C12:0), EC 2.3.1.41
   Decanoyl-ACP (n-C10:0ACP) + proton + Malonyl-[acyl-carrier protein] => 3-Oxododecanoyl-[acyl-carrier protein] + acyl carrier protein + Carbon dioxide  (cytoplasm)
   Genes: ((Klebsiella_michiganensis_FDAARGOS_66__.RAST.CDS.4272 or Klebsiella_michiganensis_FDAARGOS_66__.RAST.CDS.725) and Klebsiella_michiganensis_FDAARGOS_66__.RAST.CDS.4268) or Klebsiella_michiganensis_FDAARGOS_66__.RAST.CDS.6178

3. 3-oxoacyl-[acyl-carrier-protein] reductase (n-C12:0), EC 1.1.1.100
   3-Oxododecanoyl-[acyl-carrier protein] + proton + Nicotinamide adenine dinucleotide phosphate - reduced <=> (R)-3-Hydroxydodecanoyl-[acyl-carrier protein] + Nicotinamide adenine dinucleotide phosphate  (cytoplasm)
   Genes: Klebsiella_michiganensis_FDAARGOS_66__.RAST.CDS.961 or Klebsiella_michiganensis_FDAARGOS_66__.RAST.CDS.5353 or Klebsiella_michiganensis_FDAARGOS_66__.RAST.CDS.4698 or Klebsiella_michiganensis_FDAARGOS_66__.RAST.CDS.3804 or Klebsiella_michiganensis_FDAARGOS_66__.RAST.CDS.5246 or Klebsiella_michiganensis_FDAARGOS_66__.RAST.CDS.3549 or Klebsiella_michiganensis_FDAARGOS_66__.RAST.CDS.4270 or Klebsiella_michiganensis_FDAARGOS_66__.RAST.CDS.3468 or Klebsiella_michiganensis_FDAARGOS_66__.RAST.CDS.722 or Klebsiella_michiganensis_FDAARGOS_66__.RAST.CDS.5031 or Klebsiella_michiganensis_FDAARGOS_66__.RAST.CDS.4103

4. Fatty-acyl-ACP synthase (n-C14:0ACP), reversed
   acyl carrier protein + Carbon dioxide + Water + Myristoyl-ACP (n-C14:0ACP) + 2 Nicotinamide adenine dinucleotide phosphate => Dodecanoyl-ACP (n-C12:0ACP) + 3 proton + Malonyl-[acyl-carrier protein] + 2 Nicotinamide adenine dinucleotide phosphate - reduced  (cytoplasm)

5. 3-oxoacyl-[acyl-carrier-protein] synthase (n-C14:0), EC 2.3.1.41
   Dodecanoyl-ACP (n-C12:0ACP) + proton + Malonyl-[acyl-carrier protein] => 3-Oxotetradecanoyl-[acyl-carrier protein] + acyl carrier protein + Carbon dioxide  (cytoplasm)
   Genes: (Klebsiella_michiganensis_FDAARGOS_66__.RAST.CDS.4268 and (Klebsiella_michiganensis_FDAARGOS_66__.RAST.CDS.725 or Klebsiella_michiganensis_FDAARGOS_66__.RAST.CDS.4272)) or Klebsiella_michiganensis_FDAARGOS_66__.RAST.CDS.6178

6. 3-oxoacyl-[acyl-carrier-protein] reductase (n-C14:0), EC 1.1.1.100
   3-Oxotetradecanoyl-[acyl-carrier protein] + proton + Nicotinamide adenine dinucleotide phosphate - reduced <=> (R)-3-Hydroxytetradecanoyl-[acyl-carrier protein] + Nicotinamide adenine dinucleotide phosphate  (cytoplasm)
   Genes: Klebsiella_michiganensis_FDAARGOS_66__.RAST.CDS.961 or Klebsiella_michiganensis_FDAARGOS_66__.RAST.CDS.5353 or Klebsiella_michiganensis_FDAARGOS_66__.RAST.CDS.5246 or Klebsiella_michiganensis_FDAARGOS_66__.RAST.CDS.4270 or Klebsiella_michiganensis_FDAARGOS_66__.RAST.CDS.3549 or Klebsiella_michiganensis_FDAARGOS_66__.RAST.CDS.3804 or Klebsiella_michiganensis_FDAARGOS_66__.RAST.CDS.4698 or Klebsiella_michiganensis_FDAARGOS_66__.RAST.CDS.722 or Klebsiella_michiganensis_FDAARGOS_66__.RAST.CDS.4103 or Klebsiella_michiganensis_FDAARGOS_66__.RAST.CDS.5031 or Klebsiella_michiganensis_FDAARGOS_66__.RAST.CDS.3468

7. 3-oxoacyl-[acyl-carrier-protein] synthase (n-C10:0), EC 2.3.1.41
   proton + Malonyl-[acyl-carrier protein] + Octanoyl-ACP (n-C8:0ACP) => 3-Oxodecanoyl-[acyl-carrier protein] + acyl carrier protein + Carbon dioxide  (cytoplasm)
   Genes: (Klebsiella_michiganensis_FDAARGOS_66__.RAST.CDS.4268 and (Klebsiella_michiganensis_FDAARGOS_66__.RAST.CDS.725 or Klebsiella_michiganensis_FDAARGOS_66__.RAST.CDS.4272)) or Klebsiella_michiganensis_FDAARGOS_66__.RAST.CDS.6178

8. 3-oxoacyl-[acyl-carrier-protein] reductase (n-C10:0), EC 1.1.1.100
   3-Oxodecanoyl-[acyl-carrier protein] + proton + Nicotinamide adenine dinucleotide phosphate - reduced <=> (R)-3-Hydroxydecanoyl-[acyl-carrier protein] + Nicotinamide adenine dinucleotide phosphate  (cytoplasm)
   Genes: Klebsiella_michiganensis_FDAARGOS_66__.RAST.CDS.3468 or Klebsiella_michiganensis_FDAARGOS_66__.RAST.CDS.5031 or Klebsiella_michiganensis_FDAARGOS_66__.RAST.CDS.4103 or Klebsiella_michiganensis_FDAARGOS_66__.RAST.CDS.722 or Klebsiella_michiganensis_FDAARGOS_66__.RAST.CDS.3804 or Klebsiella_michiganensis_FDAARGOS_66__.RAST.CDS.4698 or Klebsiella_michiganensis_FDAARGOS_66__.RAST.CDS.3549 or Klebsiella_michiganensis_FDAARGOS_66__.RAST.CDS.4270 or Klebsiella_michiganensis_FDAARGOS_66__.RAST.CDS.5246 or Klebsiella_michiganensis_FDAARGOS_66__.RAST.CDS.5353 or Klebsiella_michiganensis_FDAARGOS_66__.RAST.CDS.961

9. 10-methyl-undecanoyl-ACPmalonyl-[acyl-carrier-protein] C-acyltransferase (decarboxylating), EC 2.3.1.41
   10-methyl-undecanoyl-ACP + proton + Malonyl-[acyl-carrier protein] => 12-methyl-3-oxo-tridecanoyl-ACP + acyl carrier protein + Carbon dioxide  (cytoplasm)
   Genes: Klebsiella_michiganensis_FDAARGOS_66__.RAST.CDS.4268 and (Klebsiella_michiganensis_FDAARGOS_66__.RAST.CDS.4272 or Klebsiella_michiganensis_FDAARGOS_66__.RAST.CDS.725)

10. 12-methyl-3-oxo-tridecanoyl-ACPNADP+ oxidoreductase, EC 1.1.1.100
   12-methyl-3-oxo-tridecanoyl-ACP + proton + Nicotinamide adenine dinucleotide phosphate - reduced <=> 12-methyl-3-hydroxy-tridecanoyl-ACP + Nicotinamide adenine dinucleotide phosphate  (cytoplasm)
   Genes: Klebsiella_michiganensis_FDAARGOS_66__.RAST.CDS.5353 or Klebsiella_michiganensis_FDAARGOS_66__.RAST.CDS.961 or Klebsiella_michiganensis_FDAARGOS_66__.RAST.CDS.3468 or Klebsiella_michiganensis_FDAARGOS_66__.RAST.CDS.722 or Klebsiella_michiganensis_FDAARGOS_66__.RAST.CDS.4103 or Klebsiella_michiganensis_FDAARGOS_66__.RAST.CDS.5031 or Klebsiella_michiganensis_FDAARGOS_66__.RAST.CDS.3804 or Klebsiella_michiganensis_FDAARGOS_66__.RAST.CDS.4698 or Klebsiella_michiganensis_FDAARGOS_66__.RAST.CDS.5246 or Klebsiella_michiganensis_FDAARGOS_66__.RAST.CDS.3549 or Klebsiella_michiganensis_FDAARGOS_66__.RAST.CDS.4270

11. 10-methyl-dodecanoyl-ACPmalonyl-[acyl-carrier-protein] C-acyltransferase (decarboxylating), EC 2.3.1.41
   10-methyl-dodecanoyl-ACP + proton + Malonyl-[acyl-carrier protein] => 12-methyl-3-oxo-tetra-decanoyl-ACP + acyl carrier protein + Carbon dioxide  (cytoplasm)
   Genes: Klebsiella_michiganensis_FDAARGOS_66__.RAST.CDS.4268 and (Klebsiella_michiganensis_FDAARGOS_66__.RAST.CDS.725 or Klebsiella_michiganensis_FDAARGOS_66__.RAST.CDS.4272)

12. 12-methyl-3-oxo-tetra-decanoyl-ACPNADP+ oxidoreductase, EC 1.1.1.100
   12-methyl-3-oxo-tetra-decanoyl-ACP + proton + Nicotinamide adenine dinucleotide phosphate - reduced <=> 12-methyl-3-hydroxy-tetra-decanoyl-ACP + Nicotinamide adenine dinucleotide phosphate  (cytoplasm)
   Genes: Klebsiella_michiganensis_FDAARGOS_66__.RAST.CDS.5246 or Klebsiella_michiganensis_FDAARGOS_66__.RAST.CDS.3549 or Klebsiella_michiganensis_FDAARGOS_66__.RAST.CDS.4270 or Klebsiella_michiganensis_FDAARGOS_66__.RAST.CDS.3804 or Klebsiella_michiganensis_FDAARGOS_66__.RAST.CDS.4698 or Klebsiella_michiganensis_FDAARGOS_66__.RAST.CDS.722 or Klebsiella_michiganensis_FDAARGOS_66__.RAST.CDS.4103 or Klebsiella_michiganensis_FDAARGOS_66__.RAST.CDS.5031 or Klebsiella_michiganensis_FDAARGOS_66__.RAST.CDS.3468 or Klebsiella_michiganensis_FDAARGOS_66__.RAST.CDS.961 or Klebsiella_michiganensis_FDAARGOS_66__.RAST.CDS.5353

13. 12-methyl-3-hydroxy-tetra-decanoyl-ACP hydro-lyase, EC 4.2.1.59
   12-methyl-3-hydroxy-tetra-decanoyl-ACP => 12-methyl-trans-tetra-dec-2-enoyl-ACP + Water  (cytoplasm)

14. 12-methyl-trans-tetra-dec-2-enoyl-ACPNAD+ oxidoreductase (A-specific), EC 1.3.1.9
   12-methyl-trans-tetra-dec-2-enoyl-ACP + proton + Nicotinamide adenine dinucleotide - reduced => 12-methyl-tetra-decanoyl-ACP + Nicotinamide adenine dinucleotide  (cytoplasm)
   Genes: Klebsiella_michiganensis_FDAARGOS_66__.RAST.CDS.4486

15. 12-methyl-tetra-decanoyl-ACPmalonyl-[acyl-carrier-protein] C-acyltransferase (decarboxylating), EC 2.3.1.41
   12-methyl-tetra-decanoyl-ACP + proton + Malonyl-[acyl-carrier protein] => 14-methyl-3-oxo-hexa-decanoyl-ACP + acyl carrier protein + Carbon dioxide  (cytoplasm)
   Genes: (Klebsiella_michiganensis_FDAARGOS_66__.RAST.CDS.725 or Klebsiella_michiganensis_FDAARGOS_66__.RAST.CDS.4272) and Klebsiella_michiganensis_FDAARGOS_66__.RAST.CDS.4268

16. 14-methyl-3-oxo-hexa-decanoyl-ACPNADP+ oxidoreductase, EC 1.1.1.100
   14-methyl-3-oxo-hexa-decanoyl-ACP + proton + Nicotinamide adenine dinucleotide phosphate - reduced <=> 14-methyl-3-hydroxy-hexa-decanoyl-ACP + Nicotinamide adenine dinucleotide phosphate  (cytoplasm)
   Genes: Klebsiella_michiganensis_FDAARGOS_66__.RAST.CDS.961 or Klebsiella_michiganensis_FDAARGOS_66__.RAST.CDS.5353 or Klebsiella_michiganensis_FDAARGOS_66__.RAST.CDS.4270 or Klebsiella_michiganensis_FDAARGOS_66__.RAST.CDS.3549 or Klebsiella_michiganensis_FDAARGOS_66__.RAST.CDS.5246 or Klebsiella_michiganensis_FDAARGOS_66__.RAST.CDS.4698 or Klebsiella_michiganensis_FDAARGOS_66__.RAST.CDS.3804 or Klebsiella_michiganensis_FDAARGOS_66__.RAST.CDS.4103 or Klebsiella_michiganensis_FDAARGOS_66__.RAST.CDS.5031 or Klebsiella_michiganensis_FDAARGOS_66__.RAST.CDS.722 or Klebsiella_michiganensis_FDAARGOS_66__.RAST.CDS.3468

17. 14-methyl-3-hydroxy-hexa-decanoyl-ACP hydro-lyase, EC 4.2.1.59
   14-methyl-3-hydroxy-hexa-decanoyl-ACP => 14-methyl-trans-hexa-dec-2-enoyl-ACP + Water  (cytoplasm)

18. 14-methyl-trans-hexa-dec-2-enoyl-ACPNAD+ oxidoreductase (A-specific), EC 1.3.1.9
   14-methyl-trans-hexa-dec-2-enoyl-ACP + proton + Nicotinamide adenine dinucleotide - reduced => 14-methyl-hexa-decanoyl-ACP + Nicotinamide adenine dinucleotide  (cytoplasm)
   Genes: Klebsiella_michiganensis_FDAARGOS_66__.RAST.CDS.4486

19. 11-methyl-dodecanoyl-ACPmalonyl-[acyl-carrier-protein] C-acyltransferase (decarboxylating), EC 2.3.1.41
   11-methyl-dodecanoyl-ACP + proton + Malonyl-[acyl-carrier protein] => 13-methyl-3-oxo-tetra-decanoyl-ACP + acyl carrier protein + Carbon dioxide  (cytoplasm)
   Genes: (Klebsiella_michiganensis_FDAARGOS_66__.RAST.CDS.725 or Klebsiella_michiganensis_FDAARGOS_66__.RAST.CDS.4272) and Klebsiella_michiganensis_FDAARGOS_66__.RAST.CDS.4268

20. 13-methyl-3-oxo-tetra-decanoyl-ACPNADP+ oxidoreductase, EC 1.1.1.100
   13-methyl-3-oxo-tetra-decanoyl-ACP + proton + Nicotinamide adenine dinucleotide phosphate - reduced <=> 13-methyl-3-hydroxy-tetra-decanoyl-ACP + Nicotinamide adenine dinucleotide phosphate  (cytoplasm)
   Genes: Klebsiella_michiganensis_FDAARGOS_66__.RAST.CDS.961 or Klebsiella_michiganensis_FDAARGOS_66__.RAST.CDS.5353 or Klebsiella_michiganensis_FDAARGOS_66__.RAST.CDS.4270 or Klebsiella_michiganensis_FDAARGOS_66__.RAST.CDS.3549 or Klebsiella_michiganensis_FDAARGOS_66__.RAST.CDS.5246 or Klebsiella_michiganensis_FDAARGOS_66__.RAST.CDS.4698 or Klebsiella_michiganensis_FDAARGOS_66__.RAST.CDS.3804 or Klebsiella_michiganensis_FDAARGOS_66__.RAST.CDS.5031 or Klebsiella_michiganensis_FDAARGOS_66__.RAST.CDS.4103 or Klebsiella_michiganensis_FDAARGOS_66__.RAST.CDS.722 or Klebsiella_michiganensis_FDAARGOS_66__.RAST.CDS.3468

21. 13-methyl-3-hydroxy-tetra-decanoyl-ACP hydro-lyase, EC 4.2.1.59
   13-methyl-3-hydroxy-tetra-decanoyl-ACP => 13-methyl-trans-tetra-dec-2-enoyl-ACP + Water  (cytoplasm)

22. 13-methyl-trans-tetra-dec-2-enoyl-ACPNAD+ oxidoreductase (A-specific), EC 1.3.1.9
   13-methyl-trans-tetra-dec-2-enoyl-ACP + proton + Nicotinamide adenine dinucleotide - reduced => 13-methyl-tetra-decanoyl-ACP + Nicotinamide adenine dinucleotide  (cytoplasm)
   Genes: Klebsiella_michiganensis_FDAARGOS_66__.RAST.CDS.4486

23. 13-methyl-tetra-decanoyl-ACPmalonyl-[acyl-carrier-protein] C-acyltransferase (decarboxylating), EC 2.3.1.41
   13-methyl-tetra-decanoyl-ACP + proton + Malonyl-[acyl-carrier protein] => 15-methyl-3-oxo-hexa-decanoyl-ACP + acyl carrier protein + Carbon dioxide  (cytoplasm)
   Genes: (Klebsiella_michiganensis_FDAARGOS_66__.RAST.CDS.4272 or Klebsiella_michiganensis_FDAARGOS_66__.RAST.CDS.725) and Klebsiella_michiganensis_FDAARGOS_66__.RAST.CDS.4268

24. 15-methyl-3-oxo-hexa-decanoyl-ACPNADP+ oxidoreductase, EC 1.1.1.100
   15-methyl-3-oxo-hexa-decanoyl-ACP + proton + Nicotinamide adenine dinucleotide phosphate - reduced <=> 15-methyl-3-hydroxy-hexa-decanoyl-ACP + Nicotinamide adenine dinucleotide phosphate  (cytoplasm)
   Genes: Klebsiella_michiganensis_FDAARGOS_66__.RAST.CDS.961 or Klebsiella_michiganensis_FDAARGOS_66__.RAST.CDS.5353 or Klebsiella_michiganensis_FDAARGOS_66__.RAST.CDS.3804 or Klebsiella_michiganensis_FDAARGOS_66__.RAST.CDS.4698 or Klebsiella_michiganensis_FDAARGOS_66__.RAST.CDS.5246 or Klebsiella_michiganensis_FDAARGOS_66__.RAST.CDS.3549 or Klebsiella_michiganensis_FDAARGOS_66__.RAST.CDS.4270 or Klebsiella_michiganensis_FDAARGOS_66__.RAST.CDS.3468 or Klebsiella_michiganensis_FDAARGOS_66__.RAST.CDS.722 or Klebsiella_michiganensis_FDAARGOS_66__.RAST.CDS.4103 or Klebsiella_michiganensis_FDAARGOS_66__.RAST.CDS.5031

25. 15-methyl-3-hydroxy-hexa-decanoyl-ACP hydro-lyase, EC 4.2.1.59
   15-methyl-3-hydroxy-hexa-decanoyl-ACP => 15-methyl-trans-hexa-dec-2-enoyl-ACP + Water  (cytoplasm)

26. 15-methyl-trans-hexa-dec-2-enoyl-ACPNAD+ oxidoreductase (A-specific), EC 1.3.1.9
   15-methyl-trans-hexa-dec-2-enoyl-ACP + proton + Nicotinamide adenine dinucleotide - reduced => 15-methyl-hexa-decanoyl-ACP + Nicotinamide adenine dinucleotide  (cytoplasm)
   Genes: Klebsiella_michiganensis_FDAARGOS_66__.RAST.CDS.4486

27. 12-methyl-tridecanoyl-ACPmalonyl-[acyl-carrier-protein] C-acyltransferase (decarboxylating), EC 2.3.1.41
   12-methyl-tridecanoyl-ACP + proton + Malonyl-[acyl-carrier protein] => 14-methyl-3-oxo-pentadecanoyl-ACP + acyl carrier protein + Carbon dioxide  (cytoplasm)
   Genes: Klebsiella_michiganensis_FDAARGOS_66__.RAST.CDS.4268 and (Klebsiella_michiganensis_FDAARGOS_66__.RAST.CDS.725 or Klebsiella_michiganensis_FDAARGOS_66__.RAST.CDS.4272)

28. 14-methyl-3-oxo-pentadecanoyl-ACPNADP+ oxidoreductase, EC 1.1.1.100
   14-methyl-3-oxo-pentadecanoyl-ACP + proton + Nicotinamide adenine dinucleotide phosphate - reduced <=> 14-methyl-3-hydroxy-pentadecanoyl-ACP + Nicotinamide adenine dinucleotide phosphate  (cytoplasm)
   Genes: Klebsiella_michiganensis_FDAARGOS_66__.RAST.CDS.961 or Klebsiella_michiganensis_FDAARGOS_66__.RAST.CDS.5353 or Klebsiella_michiganensis_FDAARGOS_66__.RAST.CDS.4698 or Klebsiella_michiganensis_FDAARGOS_66__.RAST.CDS.3804 or Klebsiella_michiganensis_FDAARGOS_66__.RAST.CDS.5246 or Klebsiella_michiganensis_FDAARGOS_66__.RAST.CDS.4270 or Klebsiella_michiganensis_FDAARGOS_66__.RAST.CDS.3549 or Klebsiella_michiganensis_FDAARGOS_66__.RAST.CDS.3468 or Klebsiella_michiganensis_FDAARGOS_66__.RAST.CDS.722 or Klebsiella_michiganensis_FDAARGOS_66__.RAST.CDS.4103 or Klebsiella_michiganensis_FDAARGOS_66__.RAST.CDS.5031

29. 3-oxoacyl-[acyl-carrier-protein] synthase (n-C16:0), EC 2.3.1.41
   proton + Malonyl-[acyl-carrier protein] + Myristoyl-ACP (n-C14:0ACP) => 3-Oxohexadecanoyl-[acyl-carrier protein] + acyl carrier protein + Carbon dioxide  (cytoplasm)
   Genes: (Klebsiella_michiganensis_FDAARGOS_66__.RAST.CDS.4268 and (Klebsiella_michiganensis_FDAARGOS_66__.RAST.CDS.4272 or Klebsiella_michiganensis_FDAARGOS_66__.RAST.CDS.725)) or Klebsiella_michiganensis_FDAARGOS_66__.RAST.CDS.6178

30. 3-oxoacyl-[acyl-carrier-protein] reductase (n-C16:0), EC 1.1.1.100
   3-Oxohexadecanoyl-[acyl-carrier protein] + proton + Nicotinamide adenine dinucleotide phosphate - reduced <=> R-3-hydroxypalmitoyl-[acyl-carrier protein] + Nicotinamide adenine dinucleotide phosphate  (cytoplasm)
   Genes: Klebsiella_michiganensis_FDAARGOS_66__.RAST.CDS.3468 or Klebsiella_michiganensis_FDAARGOS_66__.RAST.CDS.722 or Klebsiella_michiganensis_FDAARGOS_66__.RAST.CDS.5031 or Klebsiella_michiganensis_FDAARGOS_66__.RAST.CDS.4103 or Klebsiella_michiganensis_FDAARGOS_66__.RAST.CDS.4698 or Klebsiella_michiganensis_FDAARGOS_66__.RAST.CDS.3804 or Klebsiella_michiganensis_FDAARGOS_66__.RAST.CDS.5246 or Klebsiella_michiganensis_FDAARGOS_66__.RAST.CDS.3549 or Klebsiella_michiganensis_FDAARGOS_66__.RAST.CDS.4270 or Klebsiella_michiganensis_FDAARGOS_66__.RAST.CDS.5353 or Klebsiella_michiganensis_FDAARGOS_66__.RAST.CDS.961

31. 3-oxoacyl-[acyl-carrier-protein] synthase (n-C18:0), EC 2.3.1.41
   proton + Malonyl-[acyl-carrier protein] + Palmitoyl-ACP (n-C16:0ACP) => 3-Oxooctadecanoyl-[acyl-carrier protein] + acyl carrier protein + Carbon dioxide  (cytoplasm)
   Genes: (Klebsiella_michiganensis_FDAARGOS_66__.RAST.CDS.4272 or Klebsiella_michiganensis_FDAARGOS_66__.RAST.CDS.725) and Klebsiella_michiganensis_FDAARGOS_66__.RAST.CDS.4268

32. 3-oxoacyl-[acyl-carrier-protein] reductase (n-C18:0), EC 1.1.1.100
   3-Oxooctadecanoyl-[acyl-carrier protein] + proton + Nicotinamide adenine dinucleotide phosphate - reduced <=> (R)-3-Hydroxyoctadecanoyl-[acyl-carrier protein] + Nicotinamide adenine dinucleotide phosphate  (cytoplasm)
   Genes: Klebsiella_michiganensis_FDAARGOS_66__.RAST.CDS.3804 or Klebsiella_michiganensis_FDAARGOS_66__.RAST.CDS.4698 or Klebsiella_michiganensis_FDAARGOS_66__.RAST.CDS.5246 or Klebsiella_michiganensis_FDAARGOS_66__.RAST.CDS.3549 or Klebsiella_michiganensis_FDAARGOS_66__.RAST.CDS.4270 or Klebsiella_michiganensis_FDAARGOS_66__.RAST.CDS.3468 or Klebsiella_michiganensis_FDAARGOS_66__.RAST.CDS.722 or Klebsiella_michiganensis_FDAARGOS_66__.RAST.CDS.5031 or Klebsiella_michiganensis_FDAARGOS_66__.RAST.CDS.4103 or Klebsiella_michiganensis_FDAARGOS_66__.RAST.CDS.961 or Klebsiella_michiganensis_FDAARGOS_66__.RAST.CDS.5353

33. 2-methylpropionyl-ACPmalonyl-[acyl-carrier-protein] C-acyltransferase (decarboxylating), EC 2.3.1.41
   2-methylpropionyl-ACP,isobutyryl-ACP + proton + Malonyl-[acyl-carrier protein] => 4-methyl-3-oxo-pentanoyl-ACP + acyl carrier protein + Carbon dioxide  (cytoplasm)
   Genes: Klebsiella_michiganensis_FDAARGOS_66__.RAST.CDS.4268 and (Klebsiella_michiganensis_FDAARGOS_66__.RAST.CDS.725 or Klebsiella_michiganensis_FDAARGOS_66__.RAST.CDS.4272)

34. 4-methyl-3-oxo-pentanoyl-ACPNADP+ oxidoreductase, EC 1.1.1.100
   4-methyl-3-oxo-pentanoyl-ACP + proton + Nicotinamide adenine dinucleotide phosphate - reduced <=> 4-methyl-3-hydroxy-pentanoyl-ACP + Nicotinamide adenine dinucleotide phosphate  (cytoplasm)
   Genes: Klebsiella_michiganensis_FDAARGOS_66__.RAST.CDS.5246 or Klebsiella_michiganensis_FDAARGOS_66__.RAST.CDS.3549 or Klebsiella_michiganensis_FDAARGOS_66__.RAST.CDS.4270 or Klebsiella_michiganensis_FDAARGOS_66__.RAST.CDS.3804 or Klebsiella_michiganensis_FDAARGOS_66__.RAST.CDS.4698 or Klebsiella_michiganensis_FDAARGOS_66__.RAST.CDS.722 or Klebsiella_michiganensis_FDAARGOS_66__.RAST.CDS.4103 or Klebsiella_michiganensis_FDAARGOS_66__.RAST.CDS.5031 or Klebsiella_michiganensis_FDAARGOS_66__.RAST.CDS.3468 or Klebsiella_michiganensis_FDAARGOS_66__.RAST.CDS.961 or Klebsiella_michiganensis_FDAARGOS_66__.RAST.CDS.5353

35. 3-methylbutanoyl-ACPmalonyl-[acyl-carrier-protein] C-acyltransferase (decarboxylating), EC 2.3.1.41
   3-methylbutanoyl-ACP,isovaleryl-ACP + proton + Malonyl-[acyl-carrier protein] => 5-methyl-3-oxo-hexanoyl-ACP + acyl carrier protein + Carbon dioxide  (cytoplasm)
   Genes: Klebsiella_michiganensis_FDAARGOS_66__.RAST.CDS.4268 and (Klebsiella_michiganensis_FDAARGOS_66__.RAST.CDS.725 or Klebsiella_michiganensis_FDAARGOS_66__.RAST.CDS.4272)

36. 5-methyl-3-oxo-hexanoyl-ACPNADP+ oxidoreductase, EC 1.1.1.100
   5-methyl-3-oxo-hexanoyl-ACP + proton + Nicotinamide adenine dinucleotide phosphate - reduced <=> 5-methyl-3-hydroxy-hexanoyl-ACP + Nicotinamide adenine dinucleotide phosphate  (cytoplasm)
   Genes: Klebsiella_michiganensis_FDAARGOS_66__.RAST.CDS.5353 or Klebsiella_michiganensis_FDAARGOS_66__.RAST.CDS.961 or Klebsiella_michiganensis_FDAARGOS_66__.RAST.CDS.3468 or Klebsiella_michiganensis_FDAARGOS_66__.RAST.CDS.5031 or Klebsiella_michiganensis_FDAARGOS_66__.RAST.CDS.4103 or Klebsiella_michiganensis_FDAARGOS_66__.RAST.CDS.722 or Klebsiella_michiganensis_FDAARGOS_66__.RAST.CDS.3804 or Klebsiella_michiganensis_FDAARGOS_66__.RAST.CDS.4698 or Klebsiella_michiganensis_FDAARGOS_66__.RAST.CDS.3549 or Klebsiella_michiganensis_FDAARGOS_66__.RAST.CDS.4270 or Klebsiella_michiganensis_FDAARGOS_66__.RAST.CDS.5246

37. 5-methyl-3-hydroxy-hexanoyl-ACP hydro-lyase, EC 4.2.1.59
   5-methyl-3-hydroxy-hexanoyl-ACP => 5-methyl-trans-hex-2-enoyl-ACP + Water  (cytoplasm)

38. 5-methyl-trans-hex-2-enoyl-ACPNAD+ oxidoreductase (A-specific), EC 1.3.1.9
   5-methyl-trans-hex-2-enoyl-ACP + proton + Nicotinamide adenine dinucleotide - reduced => 5-methyl-hexanoyl-ACP + Nicotinamide adenine dinucleotide  (cytoplasm)
   Genes: Klebsiella_michiganensis_FDAARGOS_66__.RAST.CDS.4486

39. 5-methyl-hexanoyl-ACPmalonyl-[acyl-carrier-protein] C-acyltransferase (decarboxylating), EC 2.3.1.41
   5-methyl-hexanoyl-ACP + proton + Malonyl-[acyl-carrier protein] => 7-methyl-3-oxo-octanoyl-ACP + acyl carrier protein + Carbon dioxide  (cytoplasm)
   Genes: (Klebsiella_michiganensis_FDAARGOS_66__.RAST.CDS.4272 or Klebsiella_michiganensis_FDAARGOS_66__.RAST.CDS.725) and Klebsiella_michiganensis_FDAARGOS_66__.RAST.CDS.4268

40. 7-methyl-3-oxo-octanoyl-ACPNADP+ oxidoreductase, EC 1.1.1.100
   7-methyl-3-oxo-octanoyl-ACP + proton + Nicotinamide adenine dinucleotide phosphate - reduced <=> 7-methyl-3-hydroxy-octanoyl-ACP + Nicotinamide adenine dinucleotide phosphate  (cytoplasm)
   Genes: Klebsiella_michiganensis_FDAARGOS_66__.RAST.CDS.3468 or Klebsiella_michiganensis_FDAARGOS_66__.RAST.CDS.722 or Klebsiella_michiganensis_FDAARGOS_66__.RAST.CDS.4103 or Klebsiella_michiganensis_FDAARGOS_66__.RAST.CDS.5031 or Klebsiella_michiganensis_FDAARGOS_66__.RAST.CDS.3804 or Klebsiella_michiganensis_FDAARGOS_66__.RAST.CDS.4698 or Klebsiella_michiganensis_FDAARGOS_66__.RAST.CDS.5246 or Klebsiella_michiganensis_FDAARGOS_66__.RAST.CDS.3549 or Klebsiella_michiganensis_FDAARGOS_66__.RAST.CDS.4270 or Klebsiella_michiganensis_FDAARGOS_66__.RAST.CDS.5353 or Klebsiella_michiganensis_FDAARGOS_66__.RAST.CDS.961

41. 7-methyl-3-hydroxy-octanoyl-ACP hydro-lyase, EC 4.2.1.59
   7-methyl-3-hydroxy-octanoyl-ACP => 7-methyl-trans-oct-2-enoyl-ACP + Water  (cytoplasm)

42. 7-methyl-trans-oct-2-enoyl-ACPNAD+ oxidoreductase (A-specific), EC 1.3.1.9
   7-methyl-trans-oct-2-enoyl-ACP + proton + Nicotinamide adenine dinucleotide - reduced => 7-methyl-octanoyl-ACP + Nicotinamide adenine dinucleotide  (cytoplasm)
   Genes: Klebsiella_michiganensis_FDAARGOS_66__.RAST.CDS.4486

43. 7-methyl-octanoyl-ACPmalonyl-[acyl-carrier-protein] C-acyltransferase (decarboxylating), EC 2.3.1.41
   7-methyl-octanoyl-ACP + proton + Malonyl-[acyl-carrier protein] => 9-methyl-3-oxo-decanoyl-ACP + acyl carrier protein + Carbon dioxide  (cytoplasm)
   Genes: Klebsiella_michiganensis_FDAARGOS_66__.RAST.CDS.4268 and (Klebsiella_michiganensis_FDAARGOS_66__.RAST.CDS.4272 or Klebsiella_michiganensis_FDAARGOS_66__.RAST.CDS.725)

44. 9-methyl-3-oxo-decanoyl-ACPNADP+ oxidoreductase, EC 1.1.1.100
   9-methyl-3-oxo-decanoyl-ACP + proton + Nicotinamide adenine dinucleotide phosphate - reduced <=> 9-methyl-3-hydroxy-decanoyl-ACP + Nicotinamide adenine dinucleotide phosphate  (cytoplasm)
   Genes: Klebsiella_michiganensis_FDAARGOS_66__.RAST.CDS.3549 or Klebsiella_michiganensis_FDAARGOS_66__.RAST.CDS.4270 or Klebsiella_michiganensis_FDAARGOS_66__.RAST.CDS.5246 or Klebsiella_michiganensis_FDAARGOS_66__.RAST.CDS.3804 or Klebsiella_michiganensis_FDAARGOS_66__.RAST.CDS.4698 or Klebsiella_michiganensis_FDAARGOS_66__.RAST.CDS.5031 or Klebsiella_michiganensis_FDAARGOS_66__.RAST.CDS.4103 or Klebsiella_michiganensis_FDAARGOS_66__.RAST.CDS.722 or Klebsiella_michiganensis_FDAARGOS_66__.RAST.CDS.3468 or Klebsiella_michiganensis_FDAARGOS_66__.RAST.CDS.961 or Klebsiella_michiganensis_FDAARGOS_66__.RAST.CDS.5353

45. 9-methyl-3-hydroxy-decanoyl-ACP hydro-lyase, EC 4.2.1.59
   9-methyl-3-hydroxy-decanoyl-ACP => 9-methyl-trans-dec-2-enoyl-ACP + Water  (cytoplasm)

46. 9-methyl-trans-dec-2-enoyl-ACPNAD+ oxidoreductase (A-specific), EC 1.3.1.9
   9-methyl-trans-dec-2-enoyl-ACP + proton + Nicotinamide adenine dinucleotide - reduced => 9-methyl-decanoyl-ACP + Nicotinamide adenine dinucleotide  (cytoplasm)
   Genes: Klebsiella_michiganensis_FDAARGOS_66__.RAST.CDS.4486

47. 9-methyl-decanoyl-ACPmalonyl-[acyl-carrier-protein] C-acyltransferase (decarboxylating), EC 2.3.1.41
   9-methyl-decanoyl-ACP + proton + Malonyl-[acyl-carrier protein] => 11-methyl-3-oxo-dodecanoyl-ACP + acyl carrier protein + Carbon dioxide  (cytoplasm)
   Genes: Klebsiella_michiganensis_FDAARGOS_66__.RAST.CDS.4268 and (Klebsiella_michiganensis_FDAARGOS_66__.RAST.CDS.4272 or Klebsiella_michiganensis_FDAARGOS_66__.RAST.CDS.725)

48. 11-methyl-3-oxo-dodecanoyl-ACPNADP+ oxidoreductase, EC 1.1.1.100
   11-methyl-3-oxo-dodecanoyl-ACP + proton + Nicotinamide adenine dinucleotide phosphate - reduced <=> 11-methyl-3-hydroxy-dodecanoyl-ACP + Nicotinamide adenine dinucleotide phosphate  (cytoplasm)
   Genes: Klebsiella_michiganensis_FDAARGOS_66__.RAST.CDS.5353 or Klebsiella_michiganensis_FDAARGOS_66__.RAST.CDS.961 or Klebsiella_michiganensis_FDAARGOS_66__.RAST.CDS.722 or Klebsiella_michiganensis_FDAARGOS_66__.RAST.CDS.4103 or Klebsiella_michiganensis_FDAARGOS_66__.RAST.CDS.5031 or Klebsiella_michiganensis_FDAARGOS_66__.RAST.CDS.3468 or Klebsiella_michiganensis_FDAARGOS_66__.RAST.CDS.5246 or Klebsiella_michiganensis_FDAARGOS_66__.RAST.CDS.4270 or Klebsiella_michiganensis_FDAARGOS_66__.RAST.CDS.3549 or Klebsiella_michiganensis_FDAARGOS_66__.RAST.CDS.4698 or Klebsiella_michiganensis_FDAARGOS_66__.RAST.CDS.3804

49. 11-methyl-3-hydroxy-dodecanoyl-ACP hydro-lyase, EC 4.2.1.59
   11-methyl-3-hydroxy-dodecanoyl-ACP => 11-methyl-trans-dodec-2-enoyl-ACP + Water  (cytoplasm)

50. 11-methyl-trans-dodec-2-enoyl-ACPNAD+ oxidoreductase (A-specific), EC 1.3.1.9
   11-methyl-trans-dodec-2-enoyl-ACP + proton + Nicotinamide adenine dinucleotide - reduced => 11-methyl-dodecanoyl-ACP + Nicotinamide adenine dinucleotide  (cytoplasm)
   Genes: Klebsiella_michiganensis_FDAARGOS_66__.RAST.CDS.4486

51. 4-methyl-3-oxo-hexanoyl-ACPmalonyl-[acyl-carrier-protein] C-acyltransferase (decarboxylating), EC 2.3.1.41
   2-methylbutanoyl-ACP,2-methylbutyryl-ACP + proton + Malonyl-[acyl-carrier protein] => 4-methyl-3-oxo-hexanoyl-ACP + acyl carrier protein + Carbon dioxide  (cytoplasm)
   Genes: Klebsiella_michiganensis_FDAARGOS_66__.RAST.CDS.4268 and (Klebsiella_michiganensis_FDAARGOS_66__.RAST.CDS.4272 or Klebsiella_michiganensis_FDAARGOS_66__.RAST.CDS.725)

52. 4-methyl-3-oxo-hexanoyl-ACPNADP+ oxidoreductase, EC 1.1.1.100
   4-methyl-3-oxo-hexanoyl-ACP + proton + Nicotinamide adenine dinucleotide phosphate - reduced <=> 4-methyl-3-hydroxy-hexanoyl-ACP + Nicotinamide adenine dinucleotide phosphate  (cytoplasm)
   Genes: Klebsiella_michiganensis_FDAARGOS_66__.RAST.CDS.961 or Klebsiella_michiganensis_FDAARGOS_66__.RAST.CDS.5353 or Klebsiella_michiganensis_FDAARGOS_66__.RAST.CDS.3804 or Klebsiella_michiganensis_FDAARGOS_66__.RAST.CDS.4698 or Klebsiella_michiganensis_FDAARGOS_66__.RAST.CDS.4270 or Klebsiella_michiganensis_FDAARGOS_66__.RAST.CDS.3549 or Klebsiella_michiganensis_FDAARGOS_66__.RAST.CDS.5246 or Klebsiella_michiganensis_FDAARGOS_66__.RAST.CDS.3468 or Klebsiella_michiganensis_FDAARGOS_66__.RAST.CDS.4103 or Klebsiella_michiganensis_FDAARGOS_66__.RAST.CDS.5031 or Klebsiella_michiganensis_FDAARGOS_66__.RAST.CDS.722

Subsystem: Fatty acid synthesis